EMBL GEMs Chthoniobacter flavus Ellin428: Lysine biosynthesis
Organism: Chthoniobacter flavus Ellin428
3 reactions.
The model file names no subsystems; reactions are grouped by the subsystem or pathway that their identifiers have in BiGG, VMH, KEGG or MetaCyc, so a group may be only a fragment of its pathway.

1. L-2,3,4,5-tetrahydrodipicolinate N2-acetyltransferase (THPAT), EC 2.3.1.89
   Acetyl-CoA + H2O + 2,3,4,5-Tetrahydrodipicolinate => Coenzyme A + N-Acetyl-L-2-amino-6-oxopimelate  (cytosol)

2. E N-acetyl-L,L-diaminopimelate aminotransferase (ADAPAT), EC 2.6.1.-
   L-Glutamate + N-Acetyl-L-2-amino-6-oxopimelate <=> 2-Oxoglutarate + N6-Acetyl-LL-2,6-diaminoheptanedioate  (cytosol)

3. N-acetyl-L,L-diaminopimelate deacetylase (DAPDA), EC 3.5.1.47
   H2O + N6-Acetyl-LL-2,6-diaminoheptanedioate <=> LL-2,6-Diaminoheptanedioate + Acetate  (cytosol)